Ubiquinone biosynthesis in Hafnia alvei FB1

Class: Cofactor biosynthesis. Proteins placed by automatic annotation (unreviewed entries).

Member: chorismate lyase (EC 4.1.3.40). Genes: ubiC (AT03_02555, A0A097QY02)
  chorismate = 4-hydroxybenzoate + pyruvate [RHEA:16505]
Member: 4-hydroxybenzoate polyprenyltransferase (EC 2.5.1.39). Genes: ubiA (AT03_02560, A0A097QY56)
  all-trans-octaprenyl diphosphate + 4-hydroxybenzoate = 4-hydroxy-3-(all-trans-octaprenyl)benzoate + diphosphate [RHEA:27782]
Member: 2-methoxy-6-polyprenyl-1,4-benzoquinol methylase (EC 2.1.1.201); demethylmenaquinone methyltransferase (EC 2.1.1.163). Genes: ubiE (AT03_02050, A0A097QXS4)
  a 2-methoxy-6-(all-trans-polyprenyl)benzene-1,4-diol + S-adenosyl-L-methionine = a 5-methoxy-2-methyl-3-(all-trans-polyprenyl)benzene-1,4-diol + S-adenosyl-L-homocysteine + H(+) [RHEA:28286]
  a 2-demethylmenaquinol + S-adenosyl-L-methionine = a menaquinol + S-adenosyl-L-homocysteine + H(+) [RHEA:42640]
Member: 4-hydroxy-3-polyprenylbenzoate decarboxylase (EC 4.1.1.98). Genes: ubiD (AT03_02100, A0A097QXT4)
  a 4-hydroxy-3-(all-trans-polyprenyl)benzoate + H(+) = a 2-(all-trans-polyprenyl)phenol + CO2 [RHEA:41680]
Member: 3-demethylubiquinol 3-O-methyltransferase (EC 2.1.1.64); 2-polyprenyl-6-hydroxyphenol methylase (EC 2.1.1.222). Genes: ubiG (AT03_14340, A0A097R3Z7)
  a 3-demethylubiquinol + S-adenosyl-L-methionine = a ubiquinol + S-adenosyl-L-homocysteine + H(+) [RHEA:44380]
  a 3-(all-trans-polyprenyl)benzene-1,2-diol + S-adenosyl-L-methionine = a 2-methoxy-6-(all-trans-polyprenyl)phenol + S-adenosyl-L-homocysteine + H(+) [RHEA:31411]
Other members. Genes: ubiB (AT03_02060, A0A097QXS8), ubiJ (AT03_02055, A0A097QXX8), ubiV (AT03_03550, A0A097QYK0), ubiU (AT03_03555, A0A097QYK4), ubiT (AT03_03560, A0A097QYK8), ubiK (AT03_04000, A0A097QYU0), AT03_04375 (A0A097QZ00), AT03_04370 (A0A097QZ06), ubiF (AT03_06620, A0A097R049)
